NAD(+) biosynthesis in Hoyosella subflava DQS3-9A1

Class: Cofactor biosynthesis. Proteins placed by automatic annotation (unreviewed entries).

Sub-pathway: iminoaspartate from L-aspartate (oxidase route)
Step 1 of 1: L-aspartate oxidase (EC 1.4.3.16). Genes: nadB (AS9A_1431, F6EH46)
  L-aspartate + O2 = iminosuccinate + H2O2 [RHEA:25876]

Sub-pathway: nicotinate D-ribonucleotide from nicotinate
Step 1 of 1: nicotinate phosphoribosyltransferase (EC 6.3.4.21). Genes: AS9A_3632 (F6ES66)
  5-phospho-alpha-D-ribose 1-diphosphate + nicotinate + ATP + H2O = nicotinate beta-D-ribonucleotide + ADP + phosphate + diphosphate [RHEA:36163]

Sub-pathway: quinolinate from iminoaspartate
Step 1 of 1: quinolinate synthase (EC 2.5.1.72). Genes: nadA (AS9A_1430, F6EH45)
  iminosuccinate + dihydroxyacetone phosphate = quinolinate + phosphate + 2 H2O + H(+) [RHEA:25888]

Sub-pathway: nicotinate D-ribonucleotide from quinolinate
Step 1 of 1: nicotinate-nucleotide diphosphorylase (carboxylating) (EC 2.4.2.19). Genes: nadC (AS9A_1432, F6EH47)
  nicotinate beta-D-ribonucleotide + CO2 + diphosphate = quinolinate + 5-phospho-alpha-D-ribose 1-diphosphate + 2 H(+) [RHEA:12733]

Sub-pathway: deamido-NAD(+) from nicotinate D-ribonucleotide
Step 1 of 1: nicotinate-nucleotide adenylyltransferase (EC 2.7.7.18). Genes: nadD (AS9A_1138, F6EQX9)
  nicotinate beta-D-ribonucleotide + ATP + H(+) = deamido-NAD(+) + diphosphate [RHEA:22860]

Sub-pathway: NAD(+) from deamido-NAD(+) (ammonia route)
Step 1 of 1: NAD(+) synthase (EC 6.3.1.5). Genes: nadE (AS9A_3671, F6EEX2)
  deamido-NAD(+) + NH4(+) + ATP = AMP + diphosphate + NAD(+) + H(+) [RHEA:21188]
